Gut microbiome atlas model msp_0595: Benzoate degradation
Organism: Cryptobacterium sp. CAG:338 (metagenomic species pangenome msp_0595)
6 reactions.
The model file names no subsystems; reactions are grouped by the subsystem or pathway that their identifiers have in BiGG, VMH, KEGG or MetaCyc, so a group may be only a fragment of its pathway.

reaction | equation | compartment | EC | gene rule | PMID
4-hydroxybenzoate,NADPH:oxygen oxidoreductase (1-hydroxylating, | NADPH + O2 + 2 H+ + 4-Hydroxybenzoate => H2O + NADP + CO2 + Quinol | cytosol | 1.14.13.64 | - | -
(S)-3-Hydroxybutanoyl-CoA:NADP+ oxidoreductase | NADPH + H+ + Acetoacetyl-CoA => NADP + (S)-3-Hydroxybutyryl-CoA | cytosol | 1.1.1.157 | - | -
2-hydroxymuconic semi-aldehyde | H2O + 2-Hydroxymuconic semialdehyde => Formate + H+ + Oxopent-4-enoate | cytosol | 3.7.1.9 | - | -
4-Carboxymuconolactone carboxy-lyase | H+ + 4-Carboxymuconolactone <=> CO2 + 3-oxoadipate-enol-lactone | cytosol | 4.1.1.44 | - | -
4-Carboxymethylbut-3-en-4-olide enol-lactonohydrolase | H2O + 3-oxoadipate-enol-lactone => H+ + 3-Oxoadipate | cytosol | 3.1.1.24 | - | -
rxn03864 | NADH + H+ + 2-Oxocyclohexane-1-carbonyl-CoA => NAD + 2-Hydroxycyclohexane-1-carboxyl-CoA | cytosol | 1.1.1.- | - | -